MapMan bin: RNA biosynthesis > RNA polymerase II-dependent transcription > transcription initiation > TFIIh basal transcription factor complex > CAK kinase module > cyclin component
Species: Lotus japonicus
Database: MapMan bin assignment (PLAZA 5.0)
Identifier: 15.3.3.5.2.1
Parent bin: RNA biosynthesis > RNA polymerase II-dependent transcription > transcription initiation > TFIIh basal transcription factor complex > CAK kinase module

Genes assigned to this bin (1):
- Lj5g0018596
